A KEGG organism pathway
Organism: Streptococcus parauberis (Prokaryotes > Bacteria > Bacilli > Streptococcus)
The steps and any description are KEGG's general ones. This genome's genes are matched to them by orthology.

[Reaction sequence 1 (genes listed for only part of it)]
(1) D-Glucose 1-phosphate => UDP-glucose. UTP + D-Glucose 1-phosphate <=> Diphosphate + UDP-glucose (R00289, EC 2.7.7.9). Catalysed by UTP--glucose-1-phosphate uridylyltransferase: hasC (STP_1711).
(2) UDP-glucose => Amylose. Reaction R00292. No gene is listed for this step.
(3) From the substrate of step 1: D-Glucose 1-phosphate => ADP-glucose. ATP + D-Glucose 1-phosphate <=> Diphosphate + ADP-glucose (R00948, EC 2.7.7.27). Catalysed by glucose-1-phosphate adenylyltransferase: glgC (STP_0489), STP_0491.
(4) ADP-glucose => Amylose. ADP-glucose + Amylose <=> ADP + Amylose (R02421, EC 2.4.1.21). Catalysed by starch synthase: glgA (STP_0492).
(5) Amylose <=> Starch (R02110, EC 2.4.1.18). Catalysed by 1,4-alpha-glucan branching enzyme: STP_0488.

[Reaction sequence 2]
(1) Starch => D-Glucose 1-phosphate. Starch + Orthophosphate <=> Amylose + D-Glucose 1-phosphate (R02111, EC 2.4.1.1). Catalysed by glycogen phosphorylase: glgP (STP_0493), STP_0992; 4-alpha-glucanotransferase: malM (STP_0993); pullulanase: STP_0487.
(2) D-Glucose 1-phosphate <=> D-Glucose 6-phosphate (R08639, EC 5.4.2.2). Catalysed by phosphoglucomutase: pgmA (STP_0782).

[Further reactions]
D-Glucose => D-Glucose 6-phosphate. ATP + D-Glucose <=> ADP + D-Glucose 6-phosphate (R00299, EC 2.7.1.2). Catalysed by glucokinase: glkA (STP_1133).
D-Glucose 6-phosphate <=> D-Fructose 6-phosphate (R00771, EC 5.3.1.9). Catalysed by glucose-6-phosphate isomerase: pgi (STP_1725).
alpha,alpha'-Trehalose 6-phosphate => D-Glucose + D-Glucose 6-phosphate. H2O + alpha,alpha'-Trehalose 6-phosphate <=> D-Glucose + D-Glucose 6-phosphate (R00837, EC 3.2.1.93). Catalysed by trehalose-6-phosphate hydrolase: treA (STP_1776).
alpha,alpha-Trehalose => alpha,alpha'-Trehalose 6-phosphate. alpha,alpha-Trehalose + Protein N(pi)-phospho-L-histidine <=> alpha,alpha'-Trehalose 6-phosphate + Protein histidine (R02780, EC 2.7.1.201). Catalysed by trehalose PTS system EIIBC or EIIBCA component: STP_1777.
Cellobiose => 6-Phospho-beta-D-glucosyl-(1,4)-D-glucose. Protein N(pi)-phospho-L-histidine + Cellobiose <=> Protein histidine + 6-Phospho-beta-D-glucosyl-(1,4)-D-glucose (R11172, EC 2.7.1.205). Catalysed by cellobiose PTS system EIIA component: STP_0336; cellobiose PTS system EIIB component: STP_0334, STP_0707; cellobiose PTS system EIIC component: STP_0163, STP_0338, STP_0706.
6-Phospho-beta-D-glucosyl-(1,4)-D-glucose => D-Glucose 6-phosphate + D-Glucose. 6-Phospho-beta-D-glucosyl-(1,4)-D-glucose + H2O <=> D-Glucose + D-Glucose 6-phosphate (R00839, EC 3.2.1.86). Catalysed by 6-phospho-beta-glucosidase: STP_0620; 6-phospho-beta-glucosidase: STP_0100, STP_0164, STP_0332, STP_0648, STP_0651, STP_0655, STP_0675, STP_0705, STP_0729.
Starch <=> Dextrin + Maltose (R02112, EC 3.2.1.1). Catalysed by alpha-amylase: STP_0342.
Maltose => Maltose 6'-phosphate. Protein N(pi)-phospho-L-histidine + Maltose <=> Protein histidine + Maltose 6'-phosphate (R04111, EC 2.7.1.208). Catalysed by maltose PTS system EIICB or EIICBA component: STP_1502.
Maltose 6'-phosphate => Maltose. Maltose 6'-phosphate + H2O <=> Maltose + Orthophosphate (R10486, EC 3.1.3.90). Catalysed by maltose 6'-phosphate phosphatase: STP_1501.
Maltose => D-Glucose + Amylose. Amylose + n D-Glucose <=> n Maltose (R05196, EC 2.4.1.25). Catalysed by 4-alpha-glucanotransferase: malM.
Maltodextrin => Maltose. Maltodextrin + H2O <=> Maltose (R11262, EC 3.2.1.1). Catalysed by alpha-amylase: STP_0342.
Sucrose => D-Glucose + D-Fructose. Sucrose + H2O <=> D-Fructose + D-Glucose (R00801, EC 3.2.1.26). Catalysed by beta-fructofuranosidase: STP_0125, scrB (STP_0159).
D-Fructose => D-Fructose 6-phosphate. ATP + D-Fructose <=> ADP + D-Fructose 6-phosphate (R00760, EC 2.7.1.4). Catalysed by fructokinase: scrK (STP_0126), scrK1 (STP_0161).
Sucrose => Sucrose 6-phosphate. Sucrose + Protein N(pi)-phospho-L-histidine <=> Sucrose 6-phosphate + Protein histidine (R00811, EC 2.7.1.211). Catalysed by sucrose PTS system EIIBCA or EIIBC component: scrA (STP_0160).
Sucrose 6-phosphate => D-Fructose + D-Glucose 6-phosphate. Sucrose 6-phosphate + H2O <=> D-Fructose + D-Glucose 6-phosphate (R03921, EC 3.2.1.26). Catalysed by beta-fructofuranosidase: STP_0125, scrB.

[Compounds on the reference map, across all species]
UDP-glucose; D-Glucose; D-Fructose 6-phosphate; Sucrose; D-Glucose 6-phosphate; D-Fructose; D-Glucose 1-phosphate; Cellobiose; Maltose; Isomaltose; Starch; Dextran; GDP-glucose; ADP-glucose; CDP-glucose; beta-D-Glucose 1-phosphate; alpha,alpha'-Trehalose 6-phosphate; Amylose; Dextrin; Cellulose; beta-D-Glucoside; 1,3-beta-D-Glucan; Cyclomaltodextrin; alpha,alpha-Trehalose; alpha-D-Glucose 1,6-bisphosphate; Levanbiose; Cellodextrin; Maltodextrin; Sucrose 6'-phosphate; Maltose 6'-phosphate; (2,1-beta-D-Fructosyl)n; 6-Phospho-beta-D-glucosyl-(1,4)-D-glucose; 3-Ketosucrose; Levan; 1-alpha-D-[(1->4)-alpha-D-Glucosyl](n-1)-alpha-D-glucopyranoside; Sucrose 6-phosphate; alpha-Maltose 1-phosphate

This pathway is Starch and sucrose metabolism - Streptococcus parauberis.
KEGG pathway stk00500
Class: Metabolism > Carbohydrate metabolism

[Modules complete in this genome]
Glycogen degradation, glycogen => glucose-6P (M00855)
Glycogen biosynthesis, glucose-1P => glycogen/starch (M00854)

[Related pathways]
Glycolysis / Gluconeogenesis; Mycolic acid biosynthesis; Amino sugar and nucleotide sugar metabolism
